# Cell cycle organisation > mitosis and meiosis > meiotic recombination > meiotic double strand break processing > MRE11-RAD50-NBS1 (MRN) complex > component RAD50

Organism: Oryza sativa ssp. indica
Source: MapMan bin assignment (PLAZA 5.0)

Genes assigned to this bin (1):
- OsR498G0203863600.01

Identifier: 13.3.5.3.1.2
Parent bin: Cell cycle organisation > mitosis and meiosis > meiotic recombination > meiotic double strand break processing > MRE11-RAD50-NBS1 (MRN) complex
